Chromatin organisation > DNA methylation > RNA-directed DNA methylation (RdDM) pathway > auxiliary factor (MORC)
Lolium perenne, MapMan bin assignment (PLAZA 5.0)

Identifier: 12.5.1.2
Parent bin: Chromatin organisation > DNA methylation > RNA-directed DNA methylation (RdDM) pathway

Genes assigned to this bin (8):
V3.Lp_chr2_0G14020, V3.Lp_chr7_0.1G8320, V3.Lp_chr6_0G12002, V3.Lp_chr7_0.1G10022, V3.Lp_chr3_0G12164, V3.Lp_chr1_0G17926, V3.Lp_chr3_0G18786, V3.Lp_chr1_0G6612
